Sec pathway in Candidatus Bathyarchaeota archaeon

Genome GCA_020341775.1 (Other_Archaea); 2 of 9 orthologous groups present.

- Srp, Signal recognition particle GTPase Srp/Ffh (COG0541): JSW72_07885 (UCB61602.1, 444 aa)
- FtsY, Signal recognition particle GTPase FtsY (COG0552): JSW72_06890 (UCB59843.1, 301 aa)
Not found in this genome: SecA (COG0653), SecB (COG1952), SecE (COG0690), SecG (COG1314), SecY (COG0201), YidC (COG0706), Oxa1 (COG1422)
